Arginine and proline metabolism in Labrenzia alba CECT 7551
Subsystem of EMBL GEMs Labrenzia alba CECT 7551, a genome-scale metabolic model of Labrenzia alba CECT 7551. It holds 38 reactions and 42 genes.
The model file names no subsystems; reactions are grouped by the subsystem or pathway that their identifiers have in BiGG, VMH, KEGG or MetaCyc, so a group may be only a fragment of its pathway.

reaction | equation | compartment | EC | gene rule | PMID
Acetylornithine deacetylase | N2-Acetyl-L-ornithine + H2O → Acetate + Ornithine | cytosol | 3.5.1.16 | WP_082437050.1 | -
Ornithine carbamoyltransferase | Carbamoyl phosphate + Ornithine ⇌ L-Citrulline + H+ + Phosphate | cytosol | 2.1.3.3 | WP_055676017.1 | -
Argininosuccinate synthase | L-Aspartate + ATP + L-Citrulline → AMP + N(omega)-(L-Arginino)succinate + H+ + Diphosphate | cytosol | 6.3.4.5 | WP_055679184.1 | -
Argininosuccinate lyase | N(omega)-(L-Arginino)succinate ⇌ L-Arginine + Fumarate | cytosol | 4.3.2.1 | WP_055679587.1 | -
L Arginine pyruvate transaminase | L-Arginine + Pyruvate ⇌ L-Alanine + 2-Oxoarginine | cytosol | 2.6.1.84 | WP_055675687.1 | -
Oxoarginine decarboxylase | H+ + 2-Oxoarginine → CO2 + 4-Guanidinobutanal | cytosol | 4.1.1.75 | - | -
4 Guanidinobutanoate | H2O + Nicotinamide adenine dinucleotide + 4-Guanidinobutanal → 2 H+ + Nicotinamide adenine dinucleotide - reduced + 4 Guanidinobutanoate | cytosol | 1.2.1.54 | WP_082436904.1 | -
4-Guanidinobutanoate amidinohydrolase | H2O + 4 Guanidinobutanoate → 4-Aminobutanoate + Urea | cytosol | 3.5.3.7 | WP_055677471.1 | -
4-aminobutyrate transaminase | 4-Aminobutanoate + 2-Oxoglutarate → L-Glutamate + Succinic semialdehyde | cytosol | 2.6.1.19 | WP_055676018.1 or WP_055678830.1 | -
N-acetylglutamate synthase | Acetyl-CoA + L-Glutamate → N-Acetyl-L-glutamate + Coenzyme A + H+ | cytosol | 2.3.1.1 | WP_055674251.1 or WP_055679061.1 | -
Acetylglutamate kinase | N-Acetyl-L-glutamate + ATP → N-Acetyl-L-glutamyl 5-phosphate + ADP | cytosol | 2.7.2.8 | WP_055675379.1 | -
N-acetyl-g-glutamyl-phosphate reductase | N-Acetyl-L-glutamate 5-semialdehyde + Nicotinamide adenine dinucleotide phosphate + Phosphate ⇌ N-Acetyl-L-glutamyl 5-phosphate + H+ + Nicotinamide adenine dinucleotide phosphate - reduced | cytosol | 1.2.1.38 | WP_055677800.1 | -
Acetylornithine transaminase | N2-Acetyl-L-ornithine + 2-Oxoglutarate ⇌ N-Acetyl-L-glutamate 5-semialdehyde + L-Glutamate | cytosol | 2.6.1.11 | WP_055676018.1 | -
N-acetylornithine deacetylase | N-Acetyl-L-glutamate 5-semialdehyde + H2O → Acetate + L-Glutamate 5-semialdehyde | cytosol | - | WP_082437050.1 | -
L-glutamate 5-semialdehyde dehydratase (spontaneous) | L-Glutamate 5-semialdehyde → 1-Pyrroline-5-carboxylate + H+ + H2O | cytosol | - | none (spontaneous) | -
1-pyrroline-5-carboxylate dehydrogenase | 1-Pyrroline-5-carboxylate + 2 H2O + Nicotinamide adenine dinucleotide → L-Glutamate + H+ + Nicotinamide adenine dinucleotide - reduced | cytosol | 1.5.1.12 | WP_055675004.1 | -
Glutamate 5-kinase | ATP + L-Glutamate → ADP + L-Glutamate 5-phosphate | cytosol | 2.7.2.11 | WP_055677930.1 | -
Glutamate-5-semialdehyde dehydrogenase | L-Glutamate 5-phosphate + H+ + Nicotinamide adenine dinucleotide phosphate - reduced → L-Glutamate 5-semialdehyde + Nicotinamide adenine dinucleotide phosphate + Phosphate | cytosol | 1.2.1.41 | WP_055677931.1 | -
2-keto-4-methylthiobutyrate transamination | L-Glutamate + 2-keto-4-methylthiobutyrate → 2-Oxoglutarate + L-Methionine | cytosol | 2.6.1.5, 2.6.1.57 | WP_055674729.1 | -
Ornithine transaminase | 2-Oxoglutarate + Ornithine → L-Glutamate + L-Glutamate 5-semialdehyde | cytosol | 2.6.1.13 | WP_055676018.1 | -
Putrescine Transaminase | 2-Oxoglutarate + Putrescine → 4-Aminobutanal + L-Glutamate | cytosol | 2.6.1.82 | - | -
Aminobutyraldehyde dehydrogenase | 4-Aminobutanal + H2O + Nicotinamide adenine dinucleotide → 4-Aminobutanoate + 2 H+ + Nicotinamide adenine dinucleotide - reduced | cytosol | 1.2.1.3 | WP_082436904.1 | -
Pyrroline-5-carboxylate reductase | 1-Pyrroline-5-carboxylate + 2 H+ + Nicotinamide adenine dinucleotide phosphate - reduced → Nicotinamide adenine dinucleotide phosphate + L-Proline | cytosol | 1.5.1.2 | WP_055674568.1 | -
Proline dehydrogenase | Flavin adenine dinucleotide oxidized + L-Proline → 1-Pyrroline-5-carboxylate + Flavin adenine dinucleotide reduced + H+ | cytosol | 1.5.99.8 | WP_055675004.1 | -
Gamma-hydroxybutyrate dehydrogenase (NADH) | H+ + Nicotinamide adenine dinucleotide - reduced + Succinic semialdehyde ⇌ Gamma-hydroxybutyrate + Nicotinamide adenine dinucleotide | cytosol | 1.1.1.61 | WP_055674158.1 | -
Succinate-semialdehyde dehydrogenase (NAD) | H2O + Nicotinamide adenine dinucleotide + Succinic semialdehyde → 2 H+ + Nicotinamide adenine dinucleotide - reduced + Succinate | cytosol | 1.2.1.24 | WP_055674888.1 or WP_055676561.1 or WP_055678829.1 or WP_055678949.1 | -
Succinate-semialdehyde dehydrogenase (NADP) | H2O + Nicotinamide adenine dinucleotide phosphate + Succinic semialdehyde → 2 H+ + Nicotinamide adenine dinucleotide phosphate - reduced + Succinate | cytosol | 1.2.1.79 | WP_055674159.1 or WP_055676561.1 or WP_055678829.1 or WP_055678864.1 or WP_055678949.1 | -
Ornithine cyclodeaminase | Ornithine → Ammonium + L-Proline | cytosol | 4.3.1.12 | WP_055676358.1 or WP_055676503.1 or WP_055678081.1 or WP_055679462.1 | -
Ornithine Decarboxylase | H+ + Ornithine → CO2 + Putrescine | cytosol | 4.1.1.17 | WP_055674236.1 | -
Spermidine synthase | S-Adenosylmethioninamine + Putrescine → 5-Methylthioadenosine + H+ + Spermidine | cytosol | 2.5.1.16 | WP_055678566.1 | -
5  methylthioadenosine phosphorylase | 5-Methylthioadenosine + Phosphate → Adenine + 5-Methylthio-5-deoxy-D-ribose 1-phosphate | cytosol | 2.4.2.28 | WP_055674596.1 | -
5-methylthioribose-1-phosphate isomerase | 5-Methylthio-5-deoxy-D-ribose 1-phosphate ⇌ 5-Methylthio-5-deoxy-D-ribulose 1-phosphate | cytosol | 5.3.1.23 | WP_055674818.1 | -
5-Methylthio-5-deoxy-D-ribulose 1-phosphate dehydratase | 5-Methylthio-5-deoxy-D-ribulose 1-phosphate → H2O + 2,3-diketo-5-methylthio-1-phosphopentane | cytosol | 4.2.1.109 | - | -
2 3 diketo 5 methylthio 1 phosphopentane degradation reaction | 3 H2O + 2,3-diketo-5-methylthio-1-phosphopentane → Formate + 6 H+ + Phosphate + 2-keto-4-methylthiobutyrate | cytosol | - | - | -
Adenosylmethionine decarboxylase | S-Adenosyl-L-methionine + H+ → S-Adenosylmethioninamine + CO2 | cytosol | 4.1.1.50 | WP_055678565.1 | -
Agmatinase | Agmatine + H2O → Putrescine + Urea | cytosol | 3.5.3.11 | WP_055675966.1 or WP_055676962.1 or WP_082437042.1 | -
Aminopeptidase (pro-gly) | H2O + L-Prolinylglycine → Glycine + L-Proline | cytosol | - | WP_055675040.1 or WP_055676692.1 or WP_055678771.1 | -
Carbamoyl-phosphate synthase (glutamine-hydrolysing) | 2 ATP + L-Glutamine + H2O + Bicarbonate → 2 ADP + Carbamoyl phosphate + L-Glutamate + 2 H+ + Phosphate | cytosol | 6.3.5.5 | WP_055678596.1 or WP_055678599.1 or (WP_055678596.1 and WP_055678599.1) | -